A KEGG organism pathway
Organism: Mycoplasma ovis (Prokaryotes > Bacteria > Mycoplasmatota > Mycoplasma)
Derived from the reference map by orthology, which does not show that the pathway is active here.
Only part of this genome's gene assignments is listed here.

[Reactions]
  2-Hydroxybutanoic acid <=> 2-Oxobutanoate. 2-Hydroxybutanoic acid + NAD+ <=> 2-Oxobutanoate + NADH + H+ (R01000, EC 1.1.1.27). Catalysed by L-lactate dehydrogenase: OVS_01025.

Name of this pathway: Propanoate metabolism - Mycoplasma ovis
KEGG pathway mov00640
Class: Metabolism > Carbohydrate metabolism
